A KEGG organism pathway
Organism: Rickettsia canadensis CA410 (Prokaryotes > Bacteria > Alphaproteobacteria > Rickettsia)
Genes are placed on KEGG's reference pathway by orthology. The organism may not use every step.

Reactions
* Dhurrin => (S)-4-Hydroxymandelonitrile. Dhurrin + H2O <=> (S)-4-Hydroxymandelonitrile + beta-D-Glucose (R10035, EC 3.2.1.21). Catalysed by beta-glucosidase: RCA_04325.
* Glycine <=> L-Serine. 5,10-Methylenetetrahydrofolate + Glycine + H2O <=> Tetrahydrofolate + L-Serine (R00945, EC 2.1.2.1). Catalysed by glycine hydroxymethyltransferase: glyA (RCA_04415).
* Prunasin => Mandelonitrile. Prunasin + H2O <=> Mandelonitrile + D-Glucose (R02558, EC 3.2.1.21). Catalysed by beta-glucosidase: RCA_04325.
* Amygdalin => Prunasin. Prunasin + D-Glucose <=> Amygdalin + H2O (R02985, EC 3.2.1.21). Catalysed by beta-glucosidase: RCA_04325.
* Lotaustralin => (2R)-2-Hydroxy-2-methylbutanenitrile. Lotaustralin + H2O <=> (2R)-2-Hydroxy-2-methylbutanenitrile + beta-D-Glucose (R10039, EC 3.2.1.21). Catalysed by beta-glucosidase: RCA_04325.
* Linamarin => Acetone cyanohydrin. Linamarin + H2O <=> Acetone cyanohydrin + beta-D-Glucose (R10040, EC 3.2.1.21). Catalysed by beta-glucosidase: RCA_04325.

The pathway described above: Cyanoamino acid metabolism - Rickettsia canadensis CA410
KEGG pathway rcc00460
Class: Metabolism > Metabolism of other amino acids
